Organism: Cucumis sativus L.
Source: MapMan bin assignment (PLAZA 5.0)

Genes assigned to this bin (1):
- CsaV3_4G008160

MapMan bin: Cellular respiration > oxidative phosphorylation > cytochrome c oxidase complex > accessory assembly components > component COX15
Identifier: 2.4.5.2.3
Parent bin: Cellular respiration > oxidative phosphorylation > cytochrome c oxidase complex > accessory assembly components
